A KEGG organism pathway
Organism: Lynx rufus (bobcat) (Eukaryotes > Animals > Mammals > Carnivora)
Derived from the reference map by orthology, which does not show that the pathway is active here.

## Reaction sequence 1
1) Dolichyl phosphate => N-Acetyl-D-glucosaminyldiphosphodolichol. UDP-N-acetyl-alpha-D-glucosamine + Dolichyl phosphate <=> UMP + N-Acetyl-D-glucosaminyldiphosphodolichol (R05969, EC 2.7.8.15). Catalysed by UDP-N-acetylglucosamine--dolichyl-phosphate N-acetylglucosaminephosphotransferase: DPAGT1 (124505692).
2) N-Acetyl-D-glucosaminyldiphosphodolichol => N,N'-Chitobiosyldiphosphodolichol. UDP-N-acetyl-D-glucosamine + N-Acetyl-D-glucosaminyldiphosphodolichol <=> UDP + N,N'-Chitobiosyldiphosphodolichol (R05970, EC 2.4.1.141). Catalysed by beta-1,4-N-acetylglucosaminyltransferase: ALG13 (124513858); beta-1,4-N-acetylglucosaminyltransferase: ALG14 (124516455).
3) N,N'-Chitobiosyldiphosphodolichol => (GlcNAc)2 (Man)1 (PP-Dol)1. GDP-D-mannose + N,N'-Chitobiosyldiphosphodolichol <=> GDP + G00003 (R05972, EC 2.4.1.142). Catalysed by beta-1,4-mannosyltransferase: ALG1 (124517978).
4) (GlcNAc)2 (Man)1 (PP-Dol)1 => (GlcNAc)2 (Man)2 (PP-Dol)1. GDP-D-mannose + G00003 <=> GDP + G00004 (R05973, EC 2.4.1.132). Catalysed by alpha-1,3/alpha-1,6-mannosyltransferase: ALG2 (124502330).
5) (GlcNAc)2 (Man)2 (PP-Dol)1 => (GlcNAc)2 (Man)3 (PP-Dol)1. GDP-D-mannose + G00004 <=> GDP + G00005 (R06238, EC 2.4.1.257). Catalysed by alpha-1,3/alpha-1,6-mannosyltransferase: ALG2.
6) (GlcNAc)2 (Man)3 (PP-Dol)1 => (GlcNAc)2 (Man)4 (PP-Dol)1. G00005 + GDP-D-mannose <=> G10526 + GDP (R06127, EC 2.4.1.131). Catalysed by alpha-1,2-mannosyltransferase: ALG11 (124511832).
7) (GlcNAc)2 (Man)4 (PP-Dol)1 => (GlcNAc)2 (Man)5 (PP-Dol)1. G10526 + GDP-D-mannose <=> G00006 + GDP (R06128, EC 2.4.1.131). Catalysed by alpha-1,2-mannosyltransferase: ALG11.
8) (GlcNAc)2 (Man)5 (PP-Dol)1 => (GlcNAc)2 (Man)6 (PP-Dol)1. Dolichyl phosphate D-mannose + G00006 <=> Dolichyl phosphate + G10595 (R06258, EC 2.4.1.258). Catalysed by alpha-1,3-mannosyltransferase: ALG3 (124526620).
9) (GlcNAc)2 (Man)6 (PP-Dol)1 => (GlcNAc)2 (Man)7 (PP-Dol)1. Dolichyl phosphate D-mannose + G10595 <=> Dolichyl phosphate + G10596 (R06259, EC 2.4.1.259). Catalysed by alpha-1,2-mannosyltransferase: ALG9 (124505557).
10) (GlcNAc)2 (Man)7 (PP-Dol)1 => (GlcNAc)2 (Man)8 (PP-Dol)1. Dolichyl phosphate D-mannose + G10596 <=> Dolichyl phosphate + G10597 (R06260, EC 2.4.1.260). Catalysed by alpha-1,6-mannosyltransferase: ALG12 (124501725).
11) (GlcNAc)2 (Man)8 (PP-Dol)1 => (GlcNAc)2 (Man)9 (PP-Dol)1. Dolichyl phosphate D-mannose + G10597 <=> Dolichyl phosphate + G00007 (R06261, EC 2.4.1.261). Catalysed by alpha-1,2-mannosyltransferase: ALG9.
12) From the substrate of step 1: Dolichyl phosphate => Dolichyl beta-D-glucosyl phosphate. UDP-glucose + Dolichyl phosphate <=> UDP + Dolichyl beta-D-glucosyl phosphate (R01005, EC 2.4.1.117). Catalysed by dolichyl-phosphate beta-glucosyltransferase: ALG5 (124511551).
13) Dolichyl beta-D-glucosyl phosphate + (GlcNAc)2 (Man)9 (PP-Dol)1 => (Glc)1 (GlcNAc)2 (Man)9 (PP-Dol)1. Dolichyl D-glucosyl phosphate + G00007 <=> Dolichyl phosphate + G10598 (R06262, EC 2.4.1.267). Catalysed by alpha-1,3-glucosyltransferase: ALG6 (124514895).
14) (Glc)1 (GlcNAc)2 (Man)9 (PP-Dol)1 => (Glc)2 (GlcNAc)2 (Man)9 (PP-Dol)1. Dolichyl D-glucosyl phosphate + G10598 <=> Dolichyl phosphate + G10599 (R06263, EC 2.4.1.265). Catalysed by alpha-1,3-glucosyltransferase: ALG8 (124505813).
15) (Glc)2 (GlcNAc)2 (Man)9 (PP-Dol)1 => (Glc)3 (GlcNAc)2 (Man)9 (PP-Dol)1. Dolichyl D-glucosyl phosphate + G10599 <=> Dolichyl phosphate + G00008 (R06264, EC 2.4.1.256). Catalysed by alpha-1,2-glucosyltransferase: 124502065.

## Reaction sequence 2
1) (GlcNAc)3 (Man)5 (Asn)1 => (GlcNAc)3 (Man)3 (Asn)1. G00013 + 2 H2O <=> G00014 + 2 alpha-D-Mannose (R05984, EC 3.2.1.114). Catalysed by alpha-mannosidase II: MAN2A2 (124517254), MAN2A1 (124519720).
2) (GlcNAc)3 (Man)3 (Asn)1 => (GlcNAc)4 (Man)3 (Asn)1. UDP-N-acetyl-D-glucosamine + G00014 <=> UDP + G00015 (R05985, EC 2.4.1.143). Catalysed by alpha-1,6-mannosyl-glycoprotein beta-1,2-N-acetylglucosaminyltransferase: MGAT2 (124512223).
3) (GlcNAc)4 (Man)3 (Asn)1 => (GlcNAc)5 (Man)3 (Asn)1. UDP-N-acetyl-D-glucosamine + G00015 <=> UDP + G00019 (R05986, EC 2.4.1.144). Catalysed by beta-1,4-mannosyl-glycoprotein beta-1,4-N-acetylglucosaminyltransferase: MGAT3 (124502660).
4) From the product of step 2: (GlcNAc)4 (Man)3 (Asn)1 => (GlcNAc)5 (Man)3 (Asn)1. UDP-N-acetyl-D-glucosamine + G00015 <=> UDP + G00020 (R05987, EC 2.4.1.145). Catalysed by alpha-1,3-mannosylglycoprotein beta-1,4-N-acetylglucosaminyltransferase A/B: MGAT4A (124504206), MGAT4B (124514702), MGAT4D (124520356).
5) (GlcNAc)5 (Man)3 (Asn)1 => (GlcNAc)6 (Man)3 (Asn)1. UDP-N-acetyl-D-glucosamine + G00020 <=> UDP + G00021 (R05991, EC 2.4.1.155). Catalysed by alpha-1,3(6)-mannosylglycoprotein beta-1,6-N-acetyl-glucosaminyltransferase: MGAT5 (124515327); mannosyl alpha-1,6-glycoprotein beta-1,6-N-acetyl-glucosaminyltransferase, isozyme B: MGAT5B (124513370).
6) (GlcNAc)6 (Man)3 (Asn)1 => (GlcNAc)7 (Man)3 (Asn)1. UDP-N-acetyl-D-glucosamine + G00021 <=> UDP + G00022 (R05992, EC 2.4.1.201). Catalysed by alpha-1,3-mannosylglycoprotein beta-1,4-N-acetylglucosaminyltransferase C: MGAT4C (124500980).
7) From the product of step 2: (GlcNAc)4 (Man)3 (Asn)1 => Core fucose. GDP-L-fucose + G00015 <=> GDP + Core fucose (R05988, EC 2.4.1.68). Catalysed by glycoprotein 6-alpha-L-fucosyltransferase: FUT8 (124512109).
8) Core fucose => (Gal)2 (GlcNAc)4 (LFuc)1 (Man)3 (Asn)1. 2 UDP-D-galactose + Core fucose <=> 2 UDP + G00017 (R05989, EC 2.4.1.38). Catalysed by beta-1,4-galactosyltransferase 1: B4GALT1 (124501308); beta-1,4-galactosyltransferase 2: B4GALT2 (124516332); beta-1,4-galactosyltransferase 3: B4GALT3 (124521766).
9) (Gal)2 (GlcNAc)4 (LFuc)1 (Man)3 (Asn)1 => DS 3. 2 CMP-N-acetylneuraminate + G00017 <=> 2 CMP + DS 3 (R05990, EC 2.4.3.1). Catalysed by beta-galactoside alpha-2,6-sialyltransferase (sialyltransferase 1): ST6GAL1 (124526519).

## Reaction sequence 3
1) (Glc)3 (GlcNAc)2 (Man)9 (Asn)1 => (Glc)2 (GlcNAc)2 (Man)9 (Asn)1. H2O + G00009 <=> beta-D-Glucose + G00171 (R05979, EC 3.2.1.106). Catalysed by mannosyl-oligosaccharide glucosidase: MOGS (124503494).
2) (Glc)2 (GlcNAc)2 (Man)9 (Asn)1 => (Glc)1 (GlcNAc)2 (Man)9 (Asn)1. H2O + G00171 <=> D-Glucose + G00010 (R05980, EC 3.2.1.207). Catalysed by mannosyl-oligosaccharide alpha-1,3-glucosidase: GANAB (124504941).
3) (Glc)1 (GlcNAc)2 (Man)9 (Asn)1 => (GlcNAc)2 (Man)9 (Asn)1. H2O + G00010 <=> D-Glucose + G00011 (R05981, EC 3.2.1.207). Catalysed by mannosyl-oligosaccharide alpha-1,3-glucosidase: GANAB.
4) (GlcNAc)2 (Man)9 (Asn)1 => (GlcNAc)2 (Man)8 (Asn)1. H2O + G00011 <=> D-Mannose + G10694 (R06722, EC 3.2.1.209). Catalysed by endoplasmic reticulum Man9GlcNAc2 1,2-alpha-mannosidase: 124522323, 124522354.
5) (GlcNAc)2 (Man)8 (Asn)1 => (GlcNAc)2 (Man)5 (Asn)1. G10694 + 3 H2O <=> G00012 + 3 D-Mannose (R12479, EC 3.2.1.113). Catalysed by mannosyl-oligosaccharide alpha-1,2-mannosidase: MAN1C1 (124515010), MAN1A2 (124515057), MAN1A1 (124528670).

## Further reactions
- (Glc)3 (GlcNAc)2 (Man)9 (PP-Dol)1 + Protein asparagine => Dolichyl diphosphate + (Glc)3 (GlcNAc)2 (Man)9 (Asn)1. Protein asparagine + G00008 <=> Dolichyl diphosphate + G00009 (R05976, EC 2.4.99.18). Catalysed by dolichyl-diphosphooligosaccharide---protein glycosyltransferase subunit 4: OST4 (124503821); dolichyl-diphosphooligosaccharide---protein glycosyltransferase: STT3A (124505043), STT3B (124526017); dolichyl-diphosphooligosaccharide---protein glycosyltransferase subunit 1 (ribophorin I): RPN1 (124524050); dolichyl-diphosphooligosaccharide---protein glycosyltransferase subunit 2 (ribophorin II): RPN2 (124503548); dolichyl-diphosphooligosaccharide---protein glycosyltransferase subunit DAD1/OST2: DAD1 (124508801); dolichyl-diphosphooligosaccharide---protein glycosyltransferase subunit DDOST/WBP1: DDOST (124514765); dolichyl-diphosphooligosaccharide---protein glycosyltransferase subunit MAGT1/TUSC3: MAGT1 (124509546), TUSC3 (124521024); oligosaccharyltransferase complex subunit OSTC: OSTC (124520821); transmembrane protein 258: TMEM258 (124505090); dolichyl-diphosphooligosaccharide--protein glycosyltransferase subunit KCP2: KRTCAP2 (124521835).
- Dolichol => Dolichyl phosphate. CTP + Dolichol <=> CDP + Dolichyl phosphate (R01018, EC 2.7.1.108). Catalysed by dolichol kinase: DOLK (124526996).
- GDP-mannose + Dolichyl phosphate => Dolichyl phosphate D-mannose. GDP-mannose + Dolichyl phosphate <=> GDP + Dolichyl phosphate D-mannose (R01009, EC 2.4.1.83). Catalysed by dolichol-phosphate mannosyltransferase: DPM1 (124503384); dolichol phosphate-mannose biosynthesis regulatory protein: DPM2 (124504629); dolichol-phosphate mannosyltransferase subunit 3: DPM3 (124521769).
- (GlcNAc)2 (Man)5 (Asn)1 => (GlcNAc)3 (Man)5 (Asn)1. UDP-N-acetyl-D-glucosamine + G00012 <=> UDP + G00013 (R05983, EC 2.4.1.101). Catalysed by alpha-1,3-mannosyl-glycoprotein beta-1,2-N-acetylglucosaminyltransferase: MGAT1 (124514451).
- Dolichyl diphosphate => Dolichyl phosphate. Dolichyl diphosphate + H2O <=> Dolichyl phosphate + Orthophosphate (R01004, EC 3.6.1.43). Catalysed by dolichyldiphosphatase: DOLPP1 (124504980).
- Polyprenol => Dolichol. Dolichol + NADP+ <=> Polyprenol + NADPH + H+ (R12299, EC 1.3.1.94). Catalysed by 3-oxo-5-alpha-steroid 4-dehydrogenase 3 / polyprenol reductase: SRD5A3 (124520750).
- Polyprenol => ditrans,polycis-Polyprenal. Polyprenol + NAD+ <=> ditrans,polycis-Polyprenal + NADH + H+ (R13402, EC 1.1.1.441). Catalysed by polyprenol dehydrogenase [NAD(P)H]: DHRSX (124509320).
- ditrans,polycis-Polyprenal => Dolichal. Dolichal + NADP+ <=> ditrans,polycis-Polyprenal + NADPH + H+ (R13444, EC 1.3.1.94). Catalysed by 3-oxo-5-alpha-steroid 4-dehydrogenase 3 / polyprenol reductase: SRD5A3.
- Dolichal => Dolichol. Dolichol + NADP+ <=> Dolichal + NADPH + H+ (R13403, EC 1.1.1.441). Catalysed by polyprenol dehydrogenase [NAD(P)H]: DHRSX.

## Interactions and regulation (reference wiring, genes placed by orthology)
- Key: -> activation, -| inhibition, => induced expression, =| repressed expression, --- binding, -+- dissociation, ..> indirect effect, -/- lost interaction, ... state change.
- 124522323 [MAN1B]/124522354 [MAN1B] is linked to MAN1C1/MAN1A2/MAN1A1 (relation type not given)
- MAN1C1/MAN1A2/MAN1A1 is linked to MGAT1 (relation type not given)

## Other genes on the map
- ST6GAL2 (124503009): beta-galactoside alpha-2,6-sialyltransferase (sialyltransferase 2) [K00779; EC 2.4.3.1]

This pathway is N-Glycan biosynthesis - Lynx rufus (bobcat).
KEGG pathway lruf00510
Class: Metabolism > Glycan biosynthesis and metabolism

## Modules complete in this genome
- N-glycan precursor biosynthesis (M00055)
- N-glycosylation by oligosaccharyltransferase (M00072)
- N-glycan precursor trimming (M00073)
- N-glycan biosynthesis, complex type (M00075)
